Nicotinate and nicotinamide metabolism in unclassified Ruminococcus (metagenomic species pangenome msp_0434)
Subsystem of Gut microbiome atlas model msp_0434, a genome-scale metabolic model of unclassified Ruminococcus (metagenomic species pangenome msp_0434). It holds 13 reactions.
The model file names no subsystems; reactions are grouped by the subsystem or pathway that their identifiers have in BiGG, VMH, KEGG or MetaCyc, so a group may be only a fragment of its pathway.

- H2O + NAD → AMP + Nicotinamide ribonucleotide in the cytosol. NAD+ phosphohydrolase (EC 3.6.1.22, 3.6.1.9), no gene assigned.
- ATP + Nicotinamide ribonucleotide ⇌ NAD + PPi in the cytosol. ATP:nicotinamide-nucleotide adenylyltransferase (EC 2.7.7.1, 2.7.7.18), no gene assigned.
- H2O + Nicotinamide ribonucleotide → NH3 + Nicotinate ribonucleotide in the cytosol. Nicotinamide-D-ribonucleotide amidohydrolase (EC 3.5.1.42), no gene assigned.
- PPi + Nicotinate ribonucleotide ⇌ H+ + PRPP + Niacin in the cytosol. Nicotinate D-ribonucleotide:pyrophosphate phosphoribosyltransferase (EC 2.4.2.11), no gene assigned.
- Phosphate + Nicotinate D-ribonucleoside ⇌ Niacin + Ribose 1-phosphate in the cytosol. Nicotinate D-ribonucleoside:orthophosphate ribosyltransferase (EC 2.4.2.1), no gene assigned.
- Phosphate + N-Ribosylnicotinamide ⇌ Nicotinamide + Ribose 1-phosphate in the cytosol. N-Ribosylnicotinamide:orthophosphate ribosyltransferase (EC 2.4.2.1), no gene assigned.
- H2O + Nicotinamide → NH3 + Niacin in the cytosol. Nicotinamide amidohydrolase (EC 3.5.1.19), no gene assigned.
- ATP + Nicotinate ribonucleotide ⇌ PPi + Deamido-NAD in the cytosol. ATP:nicotinamide-nucleotide adenylyltransferase (EC 2.7.7.1, 2.7.7.18), no gene assigned.
- ATP + NH3 + Deamido-NAD → NAD + PPi + AMP in the cytosol. Deamino-NAD+:ammonia ligase (AMP-forming) (EC 6.3.1.5), no gene assigned.
- H2O + Deamido-NAD → AMP + Nicotinate ribonucleotide in the cytosol. Deamino-NAD+ nucleotidohydrolase (EC 3.6.1.9, 3.6.1.22), no gene assigned.
- H2O + Nicotinate ribonucleotide → Phosphate + H+ + Nicotinate D-ribonucleoside in the cytosol. Nicotinate D-ribonucleotide phosphohydrolase (EC 3.1.3.5), no gene assigned.
- H2O + Nicotinamide ribonucleotide → Phosphate + H+ + N-Ribosylnicotinamide in the cytosol. Nicotinamide ribonucleotide phosphohydrolase (EC 3.1.3.5), no gene assigned.
- ATP + NAD → NADP + ADP in the cytosol. ATP:NAD+ 2'-phosphotransferase (EC 2.7.1.23), no gene assigned.